Organism: Mesorhizobium zhangyense. Proteins placed by automatic annotation (unreviewed entries).

Sub-pathway: pyridoxal 5'-phosphate from pyridoxine 5'-phosphate
Step 1 of 1: pyridoxal 5'-phosphate synthase (EC 1.4.3.5). Genes: pdxH (G6N74_05280, A0A7C9VA58)
  pyridoxine 5'-phosphate + O2 = pyridoxal 5'-phosphate + H2O2 [RHEA:15149]
  pyridoxamine 5'-phosphate + O2 + H2O = pyridoxal 5'-phosphate + H2O2 + NH4(+) [RHEA:15817]

Pathway: pyridoxal 5'-phosphate salvage (cofactor metabolism) in Mesorhizobium zhangyense.
